Pathway: Nonribosomal peptide structures - Parvimonas parva
KEGG pathway ppag01054
Organism: Parvimonas parva (Prokaryotes > Bacteria > other Bacillota > Parvimonas)
Genes are placed on KEGG's reference pathway by orthology. The organism may not use every step.
Only part of this genome's gene assignments is listed here.
Class: Metabolism > Metabolism of terpenoids and polyketides

## Genes
- GAI15033_04460: aspartate racemase [K01779; EC 5.1.1.13]
